Central Metabolism in Bartonella ancashensis 20 00
Subsystem of EMBL GEMs Bartonella ancashensis 20 00, a genome-scale metabolic model of Bartonella ancashensis 20 00. It holds 3 reactions and 2 genes.
The model file names no subsystems; reactions are grouped by the subsystem or pathway that their identifiers have in BiGG, VMH, KEGG or MetaCyc, so a group may be only a fragment of its pathway.

- Butanoyl-CoA <=> Isobutyryl-CoA in the cytosol. Isobutyryl-CoA mutase (EC 5.4.99.13), no gene assigned.
- Myo-Inositol + NAD+ => H+ + NADH + 2-Inosose in the cytosol. Inositol 2-dehydrogenase (EC 1.1.1.18), encoded by WP_053944082.1.
- ATP + Phosphate + Pyruvate => AMP + H+ + Phosphoenolpyruvate + Diphosphate in the cytosol. Pyruvate,phosphate dikinase. (EC 2.7.9.1), encoded by WP_053944686.1.

Genes: WP_053944082.1, WP_053944686.1